7,8-dihydroneopterin triphosphate biosynthesis in Streptomyces antioxidans

Class: Cofactor biosynthesis. Proteins placed by automatic annotation (unreviewed entries).

Sub-pathway: 7,8-dihydroneopterin triphosphate from GTP
Step 1 of 1: GTP cyclohydrolase I (EC 3.5.4.16). Genes: folE (VT50_0200220, A0A1V4DCR9)
  GTP + H2O = 7,8-dihydroneopterin 3'-triphosphate + formate + H(+) [RHEA:17473]
